One subsystem of EMBL GEMs Helicobacter pametensis ATCC 51478, a genome-scale metabolic model of Helicobacter pametensis ATCC 51478: 19 reactions and 1 gene.
The model file names no subsystems; reactions are grouped by the subsystem or pathway that their identifiers have in BiGG, VMH, KEGG or MetaCyc, so a group may be only a fragment of its pathway.

- 4-Hydroxy-benzyl alcohol [extracellular space] <-> 4-Hydroxy-benzyl alcohol [periplasm]. 4-hydroxy-benzyl alcohol transport via diffusion (extracellular to periplasm), no gene assigned.
- Adenine [extracellular space] <-> Adenine [periplasm]. Adenine transport via diffusion (extracellular to periplasm), no gene assigned.
- Butyrate (n-C4:0) [extracellular space] <-> Butyrate (n-C4:0) [periplasm]. Butyrate transport via diffusion (extracellular to periplasm), no gene assigned.
- Co2+ [extracellular space] <-> Co2+ [periplasm]. Cobalt (Co+2) transport via diffusion (extracellular to periplasm), no gene assigned.
- Cu2+ [extracellular space] <-> Cu2+ [periplasm]. Copper (Cu+2) transport via diffusion (extracellular to periplasm), no gene assigned.
- Formaldehyde [extracellular space] <-> Formaldehyde [periplasm]. Formaldehyde transport via diffusion (extracellular to periplasm), no gene assigned.
- Fe3+ [extracellular space] <-> Fe3+ [periplasm]. Iron (III) transport via diffusion (extracellular to periplasm), no gene assigned.
- L-Glutamine [extracellular space] <-> L-Glutamine [periplasm]. L-glutamine transport via diffusion (extracellular to periplasm), no gene assigned.
- Glycerol 3-phosphate [extracellular space] <-> Glycerol 3-phosphate [periplasm]. Glycerol-3-phosphate transport via diffusion (extracellular to periplasm), no gene assigned.
- H2O [extracellular space] <-> H2O [periplasm]. H2O transport via diffusion (extracellular to periplasm), encoded by WP_084340084.1 (can also be spontaneous).
- Hydrogen sulfide [extracellular space] <-> Hydrogen sulfide [periplasm]. H2s transport via diffusion (extracellular to periplasm), no gene assigned.
- L-alanine-L-glutamate [extracellular space] <-> L-alanine-L-glutamate [periplasm]. L-alanyl-L-glutamate transport via diffusion (extracellular to periplasm), no gene assigned.
- Nitrous oxide [extracellular space] <-> Nitrous oxide [periplasm]. Nitrious oxide transport via diffusion (extracellular to periplasm), no gene assigned.
- Ammonium [extracellular space] <-> Ammonium [periplasm]. Ammonia transport via diffusion (extracellular to periplasm), spontaneous (no gene).
- Nitrate [extracellular space] <-> Nitrate [periplasm]. Nitrate transport via diffusion (extracellular to periplasm), no gene assigned.
- L-Phenylalanine [extracellular space] <-> L-Phenylalanine [periplasm]. L-phenylalanine transport via diffusion (extracellular to periplasm), no gene assigned.
- Sulfite [extracellular space] <-> Sulfite [periplasm]. Sulfite transport via diffusion (extracellular to periplasm), no gene assigned.
- Succinate [extracellular space] <-> Succinate [periplasm]. Succinate transport via diffusion (extracellular to periplasm), no gene assigned.
- Zinc [extracellular space] <-> Zinc [periplasm]. Zinc (Zn+2) transport via diffusion (extracellular to periplasm), no gene assigned.

Subsystem: Transport, Outer Membrane Porin